Target: Bcl3
Organism: Mus musculus (translated from human by orthology)
Evidence: text mining, prediction, high-throughput screens or automatic expansion of pathway diagrams; not curated as such by hand
Identifier: Q9Z2F6
Protein name: B-cell lymphoma 3 protein homolog

Text-mined or predicted regulation:
- Transcription factors without a cited paper, each regulates transcription of Bcl3: Arid2, Bach2, E2f7, Elf1, Etv4, Foxp2, Kdm5b, Klf13, Klf4, Klf5, Klf9, Maz, Mbd3, Nfe2l2, Nr1h2, Pax5, Rxra, Sp1, Stat5b, Tbx21, Vdr, Zbtb7a, Zc3h8, Zeb1, Zfp273, Zfp457, Zfp58, Zfp595, Zfp708, Zfp738, Zfp85, Znf318, Znf639, Znf728, Znf740 [ReMap, DoRothEA confidence D]; Bhlhe40, Cebpd, Irf1, Rara, Relb [ARACNe-GTEx, ReMap, DoRothEA confidence C]; Cebpa, Egr1, Fos, Foxa1, Gata2, Gata3, Tal1, Tfap2c [PAZAR, DoRothEA confidence D]; Esr1, Ets1, Hnf4a, Stat1 [PAZAR, ReMap, DoRothEA confidence B]; Esrra [HOCOMOCO, ReMap, DoRothEA confidence C]; Nfkb2 [ARACNe-GTEx, HOCOMOCO, ReMap, DoRothEA confidence B]; Nr3c1 [ENCODE-proximal]; Runx1 [ARACNe-GTEx, PAZAR, DoRothEA confidence D]; Tcf12 [ENCODE-proximal, ReMap, DoRothEA confidence D]